One subsystem of ecModel_batch_curated (Yeast-Species-GEMs, ec_Lachancea_thermotolerans_GEM), a genome-scale metabolic model of Lachancea thermotolerans: 3 reactions and 2 genes.

- H+ + NADH + oxygen + squalene => (S)-2,3-epoxysqualene + H2O + NAD in the endoplasmic reticulum. squalene epoxidase (NAD) (EC 1.14.14.17), encoded by ERG1.
- H+ + NADPH + oxygen + squalene => (S)-2,3-epoxysqualene + H2O + NADP(+) in the endoplasmic reticulum. squalene epoxidase (NADP) (EC 1.14.14.17), encoded by ERG1.
- 2 farnesyl diphosphate + H+ + NADPH => 2 diphosphate + NADP(+) + squalene in the cytoplasm. squalene synthase (EC 2.5.1.21), encoded by ERG9.

Subsystem: Sesquiterpenoid and triterpenoid biosynthesis